MapMan bin: Protein translocation > endoplasmic reticulum
Species: Erigeron canadensis
Database: MapMan bin assignment (PLAZA 5.0)
Identifier: 23.3
Parent bin: Protein translocation
Child terms with annotated genes: Protein translocation > endoplasmic reticulum > co-translational insertion system (21); Protein translocation > endoplasmic reticulum > GET post-translational insertion system (6)

Protein translocation > endoplasmic reticulum > co-translational insertion system (21):
- ECA232G0210
- ECA232G2772
- ECA232G2835
- ECA232G4844
- ECA233G1578
- ECA233G1629
- ECA233G1683
- ECA234G3676
- ECA234G4861
- ECA238G1481
- ECA238G1841
- ECA238G2360
- ECA238G3177
- ECA238G3243
- ECA246G1588
- ECA246G1746
- ECA247G2927
- ECA248G0006
- ECA248G1996
- ECA248G2324
- ECA248G2609

Protein translocation > endoplasmic reticulum > GET post-translational insertion system (6):
ECA232G4775, ECA236G2716, ECA240G3688, ECA246G2944, ECA246G3880, ECA247G2135
